Organism: Beta vulgaris
Source: MapMan bin assignment (PLAZA 5.0)

Genes assigned to this bin (1):
- EL10Ac2g03792

MapMan bin: Photosynthesis > photophosphorylation > chlororespiration > NADH dehydrogenase-like (NDH) complex > electron donor-binding subcomplex E > component NdhU
Identifier: 1.1.8.1.5.3
Parent bin: Photosynthesis > photophosphorylation > chlororespiration > NADH dehydrogenase-like (NDH) complex > electron donor-binding subcomplex E
